Transport, extracellular in Legionella feeleii WO 44C
Subsystem of EMBL GEMs Legionella feeleii WO 44C, a genome-scale metabolic model of Legionella feeleii WO 44C. It holds 26 reactions and 15 genes.
The model file names no subsystems; reactions are grouped by the subsystem or pathway that their identifiers have in BiGG, VMH, KEGG or MetaCyc, so a group may be only a fragment of its pathway.

1. Acetoacetate transport via proton symport
   Acetoacetate [extracellular space] + H+ [extracellular space] <-> Acetoacetate [cytosol] + H+ [cytosol]

2. Acetaldehyde reversible transport
   Acetaldehyde [extracellular space] <-> Acetaldehyde [cytosol]
   Genes: none (spontaneous)

3. 2 oxoglutarate reversible transport via symport
   2-Oxoglutarate [extracellular space] + H+ [extracellular space] <-> 2-Oxoglutarate [cytosol] + H+ [cytosol]
   Genes: WP_058445959.1

4. L arganine reversible transport via proton symport
   L-Arginine [extracellular space] + H+ [extracellular space] -> L-Arginine [cytosol] + H+ [cytosol]
   Genes: WP_058443388.1 or WP_058446468.1

5. Benzoate transport (diffusion)
   Benzoate [extracellular space] <-> Benzoate [cytosol]
   Genes: none (spontaneous)

6. CO2 transporter via diffusion
   CO2 [extracellular space] <-> CO2 [cytosol]
   Genes: none (spontaneous)

7. Ethanolamine transport via diffusion  extracellular
   Ethanolamine [extracellular space] <-> Ethanolamine [cytosol]

8. Fructose transport via PEP:Pyr PTS (f6p generating)
   Phosphoenolpyruvate [cytosol] + D-Fructose [extracellular space] -> D-Fructose 6-phosphate [cytosol] + Pyruvate [cytosol]

9. Glycolate transport via proton symport, reversible
   Glycolate [extracellular space] + H+ [extracellular space] <-> Glycolate [cytosol] + H+ [cytosol]

10. H2O transport via diffusion
   H2O [extracellular space] <-> H2O [cytosol]
   Genes: none (spontaneous)

11. H2St
   Hydrogen sulfide [extracellular space] <-> Hydrogen sulfide [cytosol]
   Genes: none (spontaneous)

12. Potassium reversible transport  via proton symport
   H+ [extracellular space] + Potassium [extracellular space] -> H+ [cytosol] + Potassium [cytosol]
   Genes: WP_058445168.1 or WP_058445745.1 or WP_058447297.1

13. L lactate reversible transport via proton symport
   H+ [extracellular space] + L-Lactate [extracellular space] <-> H+ [cytosol] + L-Lactate [cytosol]

14. Sodium proton antiporter  HNA is 11
   Sodium [cytosol] + H+ [extracellular space] -> H+ [cytosol] + Sodium [extracellular space]
   Genes: WP_058445220.1 or WP_064088321.1

15. Ammonia reversible transport
   Ammonium [extracellular space] <-> Ammonium [cytosol]
   Genes: none (spontaneous)

16. NMN permease
   NMN [extracellular space] -> NMN [cytosol]
   Genes: WP_058447451.1

17. NO transport (diffusion)
   Nitric oxide [extracellular space] <-> Nitric oxide [cytosol]

18. O2 transport  diffusion
   O2 [extracellular space] <-> O2 [cytosol]
   Genes: none (spontaneous)

19. Phosphate reversible transport via symport
   H+ [extracellular space] + Phosphate [extracellular space] <-> H+ [cytosol] + Phosphate [cytosol]
   Genes: WP_058446464.1 or WP_058447508.1

20. L proline reversible transport via proton symport
   H+ [extracellular space] + L-Proline [extracellular space] <-> H+ [cytosol] + L-Proline [cytosol]
   Genes: WP_058443891.1

21. Putrescine/ornithine antiporter
   Ornithine [cytosol] + Putrescine [extracellular space] <-> Putrescine [cytosol] + Ornithine [extracellular space]
   Genes: WP_058447525.1

22. Pyridoxine transport via diffusion
   Pyridoxine [extracellular space] <-> Pyridoxine [cytosol]

23. L-serine via sodium symport
   Sodium [extracellular space] + L-Serine [extracellular space] -> Sodium [cytosol] + L-Serine [cytosol]
   Genes: WP_058446254.1

24. Spermidine transport out via proton antiport
   Spermidine [cytosol] + H+ [extracellular space] -> H+ [cytosol] + Spermidine [extracellular space]
   Genes: WP_058448016.1

25. Thiamine transport in via proton symport
   H+ [extracellular space] + Thiamin [extracellular space] -> H+ [cytosol] + Thiamin [cytosol]

26. L-threonine  via sodium symport
   Sodium [extracellular space] + L-Threonine [extracellular space] -> Sodium [cytosol] + L-Threonine [cytosol]
   Genes: WP_058446254.1